Pathway: Huntington's disease pathway
Species: Ictidomys tridecemlineatus
Database: Rat Genome Database Pathway Ontology annotations
Description: An autosomal dominant neurodegenerative disease manifesting in movement, cognitive and psychiatric disorders caused by the abnormal expansion of a polyglutamine (polyQ) stretch in the Huntingtin (HTT) protein. It mostly affects the caudate-putamen striatal neurons. Other areas are also affected and undergo a size reduction. HTT is thought to be involved in several cellular pathways. Its functions are overcome by the mutant protein mHTT.
Identifier: PW:0000017
Synonyms: HD pathway; Huntington's chorea pathway; Huntington disease pathway
Parent terms: is a polyglutamine repeat pathway
Evidence codes: ISO sequence orthology

Genes annotated directly (3):
- Htt (huntingtin): ISO PMID:21163446
- LOC110596937 (taurine up-regulated 1 protein): ISO PMID:22202438
- Syne3 (spectrin repeat containing nuclear envelope family member 3): ISO PMID:22202438
